# Nucleotide metabolism > purines > phosphotransfers > guanylate kinase

Organism: Lactuca sativa
Source: MapMan bin assignment (PLAZA 5.0)

Genes assigned to this bin (4):
Lsat_1_v5_gn_8_20540, Lsat_1_v5_gn_8_79880, Lsat_1_v5_gn_9_27260, Lsat_1_v5_gn_9_27300

Identifier: 6.1.4.2
Parent bin: Nucleotide metabolism > purines > phosphotransfers
